L-methionine biosynthesis via salvage pathway in Spirosoma aureum

Class: Amino-acid biosynthesis. Proteins placed by automatic annotation (unreviewed entries).

Other members. Genes: G8759_07755 (A0A6G9AJS2)
